EMBL GEMs Mycetocola miduiensis CGMCC 1 11101: Threonine and Lysine Metabolism
Organism: Mycetocola miduiensis CGMCC 1 11101
13 reactions and 16 genes.
The model file names no subsystems; reactions are grouped by the subsystem or pathway that their identifiers have in BiGG, VMH, KEGG or MetaCyc, so a group may be only a fragment of its pathway.

- L-Aspartate + ATP <-> 4-Phospho-L-aspartate + ADP in the cytosol. Aspartate kinase (EC 2.7.2.4), encoded by WP_090708005.1.
- L-Aspartate 4-semialdehyde + NADP+ + Phosphate <-> 4-Phospho-L-aspartate + H+ + NADPH in the cytosol. Aspartate-semialdehyde dehydrogenase (EC 1.2.1.11), encoded by WP_090708002.1.
- L-Allo-threonine + NADP+ <-> L-2-Amino-3-oxobutanoate + H+ + NADPH in the cytosol. L-allo-threonine dehydrogenase (EC 1.1.1.381), encoded by WP_090711112.1.
- L-Homoserine + NADP+ <-> L-Aspartate 4-semialdehyde + H+ + NADPH in the cytosol. Homoserine dehydrogenase (NADPH) (EC 1.1.1.3), encoded by WP_090711063.1.
- L-Aspartate 4-semialdehyde + Pyruvate -> 2,3-Dihydrodipicolinate + H+ + 2 H2O in the cytosol. Dihydrodipicolinate synthase, encoded by WP_090710867.1 or WP_090711334.1.
- 2,3-Dihydrodipicolinate + H+ + NADPH -> NADP+ + 2,3,4,5-Tetrahydrodipicolinate in the cytosol. Dihydrodipicolinate reductase (NADPH) (EC 1.3.1.26), encoded by WP_090710878.1.
- H2O + Succinyl-CoA + 2,3,4,5-Tetrahydrodipicolinate -> CoA + N-Succinyl-2-L-amino-6-oxoheptanedioate in the cytosol. Tetrahydrodipicolinate succinylase (EC 2.3.1.117), encoded by WP_090707913.1 or WP_090712534.1.
- 2-Oxoglutarate + N-Succinyl-LL-2,6-diaminoheptanedioate <-> L-Glutamate + N-Succinyl-2-L-amino-6-oxoheptanedioate in the cytosol. Succinyldiaminopimelate transaminase (EC 2.6.1.17), encoded by WP_090709036.1 or WP_090712538.1.
- ATP + L-Homoserine -> ADP + H+ + O-Phospho-L-homoserine in the cytosol. Homoserine kinase (EC 2.7.1.39), encoded by WP_090711059.1.
- H2O + O-Phospho-L-homoserine -> Phosphate + L-Threonine in the cytosol. Threonine synthase (EC 4.2.3.1), encoded by WP_090711061.1.
- H2O + N-Succinyl-LL-2,6-diaminoheptanedioate -> LL-2,6-Diaminoheptanedioate + Succinate in the cytosol. Succinyl-diaminopimelate desuccinylase (EC 3.5.1.18), encoded by WP_090712532.1.
- LL-2,6-Diaminoheptanedioate <-> Meso-2,6-Diaminoheptanedioate in the cytosol. Diaminopimelate epimerase (EC 5.1.1.7), encoded by WP_090710847.1.
- Meso-2,6-Diaminoheptanedioate + H+ -> CO2 + L-Lysine in the cytosol. Diaminopimelate decarboxylase (EC 4.1.1.20), encoded by WP_090711065.1.